EMBL GEMs Bernardetia litoralis DSM 6794: TCA cycle
Organism: Bernardetia litoralis DSM 6794
4 reactions and 6 genes.
The model file names no subsystems; reactions are grouped by the subsystem or pathway that their identifiers have in BiGG, VMH, KEGG or MetaCyc, so a group may be only a fragment of its pathway.

1. FRD5, EC 1.3.99.1
   Fumarate + Menaquinol 6 -> Succinate + Menaquinone 6  (cytosol)

2. Pyruvate carboxylase (PC), EC 6.4.1.1
   ATP + Bicarbonate + Pyruvate -> ADP + H+ + Oxaloacetate + Phosphate  (cytosol)
   Genes: WP_014797076.1 or WP_014799357.1

3. Pyruvate dehydrogenase (dihydrolipoamide dehydrogenase) reversible (PDHcr), EC 1.8.1.4
   Nicotinamide adenine dinucleotide + Dihydrolipoamide -> H+ + Nicotinamide adenine dinucleotide - reduced + Lipoamide  (cytosol)
   Genes: WP_014796622.1 or WP_014797751.1 or WP_014799514.1

4. Oxoglutarate dehydrogenase (lipoamide) (AKGDa), EC 1.2.4.2
   2-Oxoglutarate + H+ + Lipoamide <-> CO2 + S Succinyldihydrolipoamide  (cytosol)
   Genes: WP_014799430.1